MapMan bin: Vesicle trafficking > Golgi-ER retrograde trafficking > vesicle tethering > COG tethering complex > component COG1
Species: Quercus lobata
Database: MapMan bin assignment (PLAZA 5.0)
Identifier: 22.2.3.1.1
Parent bin: Vesicle trafficking > Golgi-ER retrograde trafficking > vesicle tethering > COG tethering complex

Genes assigned to this bin (4):
LOC115975788, QL01p051611, QL01p051624, QL01p051634
